Organism: Flagellimonas sediminis. Proteins placed by automatic annotation (unreviewed entries).

Sub-pathway: (S)-tetrahydrodipicolinate from L-aspartate
Step 1 of 4: aspartate kinase (EC 2.7.2.4). Genes: GTK07_04135 (A0A6I5KP69)
  L-aspartate + ATP = 4-phospho-L-aspartate + ADP [RHEA:23776]
Step 1 of 4: aspartate kinase (EC 2.7.2.4); homoserine dehydrogenase (EC 1.1.1.3). Genes: thrA (GTK07_18115, A0A6I5KW43), thrA (GTK07_08730, A0A6I5L0X9)
  L-aspartate + ATP = 4-phospho-L-aspartate + ADP [RHEA:23776]
  L-homoserine + NADP(+) = L-aspartate 4-semialdehyde + NADPH + H(+) [RHEA:15761]
  L-homoserine + NAD(+) = L-aspartate 4-semialdehyde + NADH + H(+) [RHEA:15757]
Step 2 of 4: aspartate-semialdehyde dehydrogenase (EC 1.2.1.11). Genes: asd (GTK07_01615, A0A6I5KQQ9)
  L-aspartate 4-semialdehyde + phosphate + NADP(+) = 4-phospho-L-aspartate + NADPH + H(+) [RHEA:24284]
Step 3 of 4: 4-hydroxy-tetrahydrodipicolinate synthase (EC 4.3.3.7). Genes: dapA (GTK07_11960, A0A6I5KSZ2)
  L-aspartate 4-semialdehyde + pyruvate = (2S,4S)-4-hydroxy-2,3,4,5-tetrahydrodipicolinate + H2O + H(+) [RHEA:34171]
Step 4 of 4: 4-hydroxy-tetrahydrodipicolinate reductase (EC 1.17.1.8). Genes: dapB (GTK07_14255, A0A6I5L1N5)
  (S)-2,3,4,5-tetrahydrodipicolinate + NADP(+) + H2O = (2S,4S)-4-hydroxy-2,3,4,5-tetrahydrodipicolinate + NADPH + H(+) [RHEA:35331]
  (S)-2,3,4,5-tetrahydrodipicolinate + NAD(+) + H2O = (2S,4S)-4-hydroxy-2,3,4,5-tetrahydrodipicolinate + NADH + H(+) [RHEA:35323]

Sub-pathway: DL-2,6-diaminopimelate from LL-2,6-diaminopimelate
Step 1 of 1: diaminopimelate epimerase (EC 5.1.1.7). Genes: dapF (GTK07_11855, A0A6I5KU40)
  (2S,6S)-2,6-diaminopimelate = meso-2,6-diaminopimelate [RHEA:15393]

Sub-pathway: L-lysine from DL-2,6-diaminopimelate
Step 1 of 1: diaminopimelate decarboxylase (EC 4.1.1.20). Genes: lysA (GTK07_13745, A0A6I5L3W8)
  meso-2,6-diaminopimelate + H(+) = L-lysine + CO2 [RHEA:15101]

Pathway: L-lysine biosynthesis via DAP pathway (amino-acid biosynthesis) in Flagellimonas sediminis.
